# Protein biosynthesis > ribosome biogenesis > small ribosomal subunit (SSU) > SSU proteome > component RPS13

Organism: Setaria viridis
Source: MapMan bin assignment (PLAZA 5.0)

Genes assigned to this bin (3):
- LOC117844638 (small ribosomal subunit protein uS15z)
- LOC117859643 (small ribosomal subunit protein uS15)
- LOC117859642 (small ribosomal subunit protein uS15)

Identifier: 17.1.3.1.14
Parent bin: Protein biosynthesis > ribosome biogenesis > small ribosomal subunit (SSU) > SSU proteome
